# Lipoic acid metabolism - Bos javanicus (banteng)
KEGG pathway bjv00785
Organism: Bos javanicus (banteng) (Eukaryotes > Animals > Mammals > Artiodactyla)
Genes are placed on KEGG's reference pathway by orthology. The organism may not use every step.
Only part of this genome's gene assignments is listed here.
Class: Metabolism > Metabolism of cofactors and vitamins

Glycine cleavage system (module M00621, partly present):
(1) Glycine + Lipoylprotein => [Protein]-S8-aminomethyldihydrolipoyllysine + CO2. Reaction R03425.
(2) [Protein]-S8-aminomethyldihydrolipoyllysine + Tetrahydrofolate <=> Dihydrolipoylprotein + 5,10-Methylenetetrahydrofolate + Ammonia (R04125, EC 2.1.2.10). Catalysed by glycine cleavage system T protein (aminomethyltransferase): AMT (133235739).
(3) Dihydrolipoylprotein <=> Lipoylprotein. Dihydrolipoylprotein + NAD+ <=> Lipoylprotein + NADH + H+ (R03815, EC 1.8.1.4). Catalysed by dihydrolipoyl dehydrogenase: DLD (133246063).
(4) From the substrate of step 2: Glycine + Tetrahydrofolate => Ammonia + 5,10-Methylenetetrahydrofolate. Glycine + Tetrahydrofolate + NAD+ <=> 5,10-Methylenetetrahydrofolate + Ammonia + CO2 + NADH + H+ (R01221, EC 1.4.1.27). Catalysed by dihydrolipoyl dehydrogenase: DLD; glycine cleavage system T protein (aminomethyltransferase): AMT.

Further reactions:
Octanoyl-[acp] => [Glycine cleavage system H]-N6-octanoyl-L-lysine. Octanoyl-[acp] + Glycine cleavage system H <=> [Glycine cleavage system H]-N6-octanoyl-L-lysine + Acyl-carrier protein (R12428, EC 2.3.1.181). Catalysed by lipoyl(octanoyl) transferase 2: LIPT2 (133226841).
Pyruvate + Thiamin diphosphate => 2-(alpha-Hydroxyethyl)thiamine diphosphate. Pyruvate + Thiamin diphosphate <=> 2-(alpha-Hydroxyethyl)thiamine diphosphate + CO2 (R00014, EC 1.2.4.1). Catalysed by pyruvate dehydrogenase E1 component subunit beta: PDHB (133235685).
2-(alpha-Hydroxyethyl)thiamine diphosphate + Enzyme N6-(lipoyl)lysine <=> [Dihydrolipoyllysine-residue acetyltransferase] S-acetyldihydrolipoyllysine + Thiamin diphosphate (R03270, EC 1.2.4.1). Catalysed by pyruvate dehydrogenase E1 component subunit beta: PDHB.
[Dihydrolipoyllysine-residue acetyltransferase] S-acetyldihydrolipoyllysine => Acetyl-CoA + Enzyme N6-(dihydrolipoyl)lysine. Acetyl-CoA + Enzyme N6-(dihydrolipoyl)lysine <=> CoA + [Dihydrolipoyllysine-residue acetyltransferase] S-acetyldihydrolipoyllysine (R02569, EC 2.3.1.12). Catalysed by pyruvate dehydrogenase E2 component (dihydrolipoyllysine-residue acetyltransferase): DLAT (133261726).
Enzyme N6-(dihydrolipoyl)lysine <=> Enzyme N6-(lipoyl)lysine. Enzyme N6-(dihydrolipoyl)lysine + NAD+ <=> Enzyme N6-(lipoyl)lysine + NADH + H+ (R07618, EC 1.8.1.4). Catalysed by dihydrolipoyl dehydrogenase: DLD.
Links Enzyme N6-(dihydrolipoyl)lysine + 2-Methylpropanoyl-CoA and [Dihydrolipoyllysine-residue (2-methylpropanoyl)transferase] S-(2-methylpropanoyl)dihydrolipoyllysine. 2-Methylpropanoyl-CoA + Enzyme N6-(dihydrolipoyl)lysine <=> CoA + [Dihydrolipoyllysine-residue (2-methylpropanoyl)transferase] S-(2-methylpropanoyl)dihydrolipoyllysine (R02662, EC 2.3.1.168). Catalysed by 2-oxoisovalerate dehydrogenase E2 component (dihydrolipoyl transacylase): DBT (133244222).
Links Enzyme N6-(dihydrolipoyl)lysine + (S)-2-Methylbutanoyl-CoA and [Dihydrolipoyllysine-residue (2-methylpropanoyl)transferase] S-(2-methylbutanoyl)dihydrolipoyllysine. (S)-2-Methylbutanoyl-CoA + Enzyme N6-(dihydrolipoyl)lysine <=> CoA + [Dihydrolipoyllysine-residue (2-methylpropanoyl)transferase] S-(2-methylbutanoyl)dihydrolipoyllysine (R03174, EC 2.3.1.168). Catalysed by 2-oxoisovalerate dehydrogenase E2 component (dihydrolipoyl transacylase): DBT.
Links Enzyme N6-(dihydrolipoyl)lysine + 3-Methylbutanoyl-CoA and [Dihydrolipoyllysine-residue (2-methylpropanoyl)transferase] S-(3-methylbutanoyl)dihydrolipoyllysine. 3-Methylbutanoyl-CoA + Enzyme N6-(dihydrolipoyl)lysine <=> CoA + [Dihydrolipoyllysine-residue (2-methylpropanoyl)transferase] S-(3-methylbutanoyl)dihydrolipoyllysine (R04097, EC 2.3.1.168). Catalysed by 2-oxoisovalerate dehydrogenase E2 component (dihydrolipoyl transacylase): DBT.
2-Oxoglutarate + Thiamin diphosphate => 3-Carboxy-1-hydroxypropyl-ThPP. 2-Oxoglutarate + Thiamin diphosphate <=> 3-Carboxy-1-hydroxypropyl-ThPP + CO2 (R00621, EC 1.2.4.2). Catalysed by 2-oxoglutarate dehydrogenase E1 component: OGDHL (133240590), OGDH (133246291).
3-Carboxy-1-hydroxypropyl-ThPP + Enzyme N6-(lipoyl)lysine <=> [Dihydrolipoyllysine-residue succinyltransferase] S-succinyldihydrolipoyllysine + Thiamin diphosphate (R03316, EC 1.2.4.2). Catalysed by 2-oxoglutarate dehydrogenase E1 component: OGDHL, OGDH.
Links Thiamin diphosphate + 3-Methyl-2-oxobutanoic acid and 2-Methyl-1-hydroxypropyl-ThPP. 3-Methyl-2-oxobutanoic acid + Thiamin diphosphate <=> 2-Methyl-1-hydroxypropyl-ThPP + CO2 (R07599, EC 1.2.4.4). Catalysed by 2-oxoisovalerate dehydrogenase E1 component subunit alpha: BCKDHA (133230643).
Links 2-Methyl-1-hydroxypropyl-ThPP + Enzyme N6-(lipoyl)lysine and Thiamin diphosphate + [Dihydrolipoyllysine-residue (2-methylpropanoyl)transferase] S-(2-methylpropanoyl)dihydrolipoyllysine. 2-Methyl-1-hydroxypropyl-ThPP + Enzyme N6-(lipoyl)lysine <=> [Dihydrolipoyllysine-residue (2-methylpropanoyl)transferase] S-(2-methylpropanoyl)dihydrolipoyllysine + Thiamin diphosphate (R07600, EC 1.2.4.4). Catalysed by 2-oxoisovalerate dehydrogenase E1 component subunit alpha: BCKDHA.
Links Thiamin diphosphate + 4-Methyl-2-oxopentanoate and 3-Methyl-1-hydroxybutyl-ThPP. 4-Methyl-2-oxopentanoate + Thiamin diphosphate <=> 3-Methyl-1-hydroxybutyl-ThPP + CO2 (R07601, EC 1.2.4.4). Catalysed by 2-oxoisovalerate dehydrogenase E1 component subunit alpha: BCKDHA.
Links 3-Methyl-1-hydroxybutyl-ThPP + Enzyme N6-(lipoyl)lysine and Thiamin diphosphate + [Dihydrolipoyllysine-residue (2-methylpropanoyl)transferase] S-(3-methylbutanoyl)dihydrolipoyllysine. 3-Methyl-1-hydroxybutyl-ThPP + Enzyme N6-(lipoyl)lysine <=> [Dihydrolipoyllysine-residue (2-methylpropanoyl)transferase] S-(3-methylbutanoyl)dihydrolipoyllysine + Thiamin diphosphate (R07602, EC 1.2.4.4). Catalysed by 2-oxoisovalerate dehydrogenase E1 component subunit alpha: BCKDHA.
Links Thiamin diphosphate + (S)-3-Methyl-2-oxopentanoic acid and 2-Methyl-1-hydroxybutyl-ThPP. (S)-3-Methyl-2-oxopentanoic acid + Thiamin diphosphate <=> 2-Methyl-1-hydroxybutyl-ThPP + CO2 (R07603, EC 1.2.4.4). Catalysed by 2-oxoisovalerate dehydrogenase E1 component subunit alpha: BCKDHA.
Links 2-Methyl-1-hydroxybutyl-ThPP + Enzyme N6-(lipoyl)lysine and Thiamin diphosphate + [Dihydrolipoyllysine-residue (2-methylpropanoyl)transferase] S-(2-methylbutanoyl)dihydrolipoyllysine. 2-Methyl-1-hydroxybutyl-ThPP + Enzyme N6-(lipoyl)lysine <=> [Dihydrolipoyllysine-residue (2-methylpropanoyl)transferase] S-(2-methylbutanoyl)dihydrolipoyllysine + Thiamin diphosphate (R07604, EC 1.2.4.4). Catalysed by 2-oxoisovalerate dehydrogenase E1 component subunit alpha: BCKDHA.
Thiamin diphosphate + 2-Oxoadipate => 4-Carboxy-1-hydroxybutyryl-ThPP. 2-Oxoadipate + Thiamin diphosphate <=> 4-Carboxy-1-hydroxybutyryl-ThPP + CO2 (R13166, EC 1.2.4.-). Catalysed by 2-oxoadipate dehydrogenase E1 component: DHTKD1 (133258945).
4-Carboxy-1-hydroxybutyryl-ThPP + Enzyme N6-(lipoyl)lysine <=> [Dihydrolipoyllysine-residue succinyltransferase] S-glutaryldihydrolipoyllysine + Thiamin diphosphate (R13167, EC 1.2.4.-). Catalysed by 2-oxoadipate dehydrogenase E1 component: DHTKD1.
[Dihydrolipoyllysine-residue succinyltransferase] S-glutaryldihydrolipoyllysine => Enzyme N6-(dihydrolipoyl)lysine + Glutaryl-CoA. Glutaryl-CoA + Enzyme N6-(dihydrolipoyl)lysine <=> CoA + [Dihydrolipoyllysine-residue succinyltransferase] S-glutaryldihydrolipoyllysine (R02571, EC 2.3.1.61). Catalysed by 2-oxoglutarate dehydrogenase E2 component (dihydrolipoamide succinyltransferase): DLST (133254977).
[Dihydrolipoyllysine-residue succinyltransferase] S-succinyldihydrolipoyllysine => Succinyl-CoA + Enzyme N6-(dihydrolipoyl)lysine. Succinyl-CoA + Enzyme N6-(dihydrolipoyl)lysine <=> CoA + [Dihydrolipoyllysine-residue succinyltransferase] S-succinyldihydrolipoyllysine (R02570, EC 2.3.1.61). Catalysed by 2-oxoglutarate dehydrogenase E2 component (dihydrolipoamide succinyltransferase): DLST.
(R)-Lipoate => Lipoyl-AMP. ATP + (R)-Lipoate <=> Diphosphate + Lipoyl-AMP (R07770, EC 6.3.1.20). Catalysed by medium-chain acyl-CoA ligase / lipoate-activating enzyme: ACSM1 (133238343).

Modules complete in this genome:
Lipoic acid biosynthesis, eukaryotes, octanoyl-ACP => dihydrolipoyl-H (M00882)
Lipoic acid biosynthesis, animals and bacteria, octanoyl-ACP => dihydrolipoyl-H => dihydrolipoyl-E2 (M00883)
